Phosphatidylethanolamine biosynthesis in Pseudoalteromonas ulvae

Class: Phospholipid metabolism. Proteins placed by automatic annotation (unreviewed entries).

Sub-pathway: phosphatidylethanolamine from CDP-diacylglycerol
Step 2 of 2: phosphatidylserine decarboxylase (EC 4.1.1.65). Genes: psd (B1199_11410, A0A244CPW9)
  a 1,2-diacyl-sn-glycero-3-phospho-L-serine + H(+) = a 1,2-diacyl-sn-glycero-3-phosphoethanolamine + CO2 [RHEA:20828]
